# External stimuli response > symbiont > symbiosis signalling pathway > transcription factor (NIN)

Organism: Trochodendron aralioides
Source: MapMan bin assignment (PLAZA 5.0)

Genes assigned to this bin (8):
TAR376G0326, TAR362G0492, TAR633G1967, TAR628G1109, TAR628G0916, TAR629G0003, TAR381G0015, TAR375G0327

Identifier: 26.10.1.8
Parent bin: External stimuli response > symbiont > symbiosis signalling pathway
